Organism: Vigna radiata
Source: PlantRegMap
Method: promoter scan with the factor's binding motif, no further support

Genes with the motif in their promoter (270):
Vradi0007s00570 Vradi0007s00630 Vradi0007s00830 Vradi0007s01050 Vradi0007s02220 Vradi0043s00140 Vradi0051s00050 Vradi0073s00080 Vradi0073s00240 Vradi0083s00050 Vradi0083s00860 Vradi0086s00480 Vradi0091s00210 Vradi0100s00200 Vradi0108s00080 Vradi0133s00170 Vradi0134s00110 Vradi0153s00280 Vradi0153s00470 Vradi0153s00520 Vradi0160s00030 Vradi0160s00130 Vradi0167s00080 Vradi0169s00080 Vradi0178s00050
Vradi0183s00050 Vradi0183s00280 Vradi01g01410 Vradi01g01500 Vradi01g05110 Vradi01g05720 Vradi01g05750 Vradi01g06280 Vradi01g07720 Vradi01g07860 Vradi01g08710 Vradi01g09920 Vradi01g11330 Vradi01g11580 Vradi01g11960 Vradi01g12600 Vradi01g13220 Vradi01g13730 Vradi01g13830 Vradi01g14640 Vradi01g14750 Vradi0201s00060 Vradi0208s00090 Vradi0209s00130 Vradi0227s00040
Vradi0228s00030 Vradi0234s00310 Vradi0273s00170 Vradi0284s00010 Vradi0290s00070 Vradi02g01130 Vradi02g01750 Vradi02g03350 Vradi02g04130 Vradi02g05470 Vradi02g06860 Vradi02g06930 Vradi02g07120 Vradi02g07140 Vradi02g09080 Vradi02g11440 Vradi02g11690 Vradi02g12210 Vradi02g12890 Vradi02g13570 Vradi02g13720 Vradi0304s00090 Vradi0361s00010 Vradi0361s00040 Vradi0364s00110
Vradi0377s00050 Vradi0379s00030 Vradi03g00180 Vradi03g02130 Vradi03g03690 Vradi03g04840 Vradi03g07450 Vradi03g08010 Vradi03g08330 Vradi03g08340 Vradi03g08760 Vradi03g08810 Vradi03g08840 Vradi03g08990 Vradi0407s00030 Vradi0443s00010 Vradi0443s00030 Vradi0445s00010 Vradi04g00700 Vradi04g01840 Vradi04g02180 Vradi04g02810 Vradi04g03390 Vradi04g04900 Vradi04g05450
Vradi04g06030 Vradi04g06370 Vradi04g07390 Vradi05g01410 Vradi05g01650 Vradi05g04570 Vradi05g06020 Vradi05g06740 Vradi05g06910 Vradi05g07410 Vradi05g08430 Vradi05g08750 Vradi05g09460 Vradi05g09690 Vradi05g10370 Vradi05g10380 Vradi05g11390 Vradi05g12970 Vradi05g12980 Vradi05g13920 Vradi05g14830 Vradi05g15950 Vradi05g16150 Vradi05g17600 Vradi05g17620
Vradi05g17780 Vradi05g18510 Vradi05g20510 Vradi05g21920 Vradi05g22380 Vradi05g23500 Vradi06g00260 Vradi06g00870 Vradi06g01000 Vradi06g01780 Vradi06g01980 Vradi06g02800 Vradi06g03210 Vradi06g05050 Vradi06g05510 Vradi06g06080 Vradi06g06730 Vradi06g07350 Vradi06g08670 Vradi06g08820 Vradi06g09260 Vradi06g10150 Vradi06g10290 Vradi06g10450 Vradi06g10890
Vradi06g11870 Vradi06g12010 Vradi06g12220 Vradi06g13870 Vradi06g15550 Vradi07g00410 Vradi07g01250 Vradi07g01730 Vradi07g02770 Vradi07g03940 Vradi07g05150 Vradi07g05410 Vradi07g05770 Vradi07g06090 Vradi07g06400 Vradi07g09770 Vradi07g10050 Vradi07g10100 Vradi07g10120 Vradi07g10260 Vradi07g11770 Vradi07g12400 Vradi07g12970 Vradi07g15480 Vradi07g15860
Vradi07g16200 Vradi07g17370 Vradi07g18110 Vradi07g18230 Vradi07g18430 Vradi07g18770 Vradi07g20220 Vradi07g20240 Vradi07g20550 Vradi07g21190 Vradi07g21620 Vradi07g23160 Vradi07g23560 Vradi07g24040 Vradi07g24370 Vradi07g24920 Vradi07g26360 Vradi07g27200 Vradi07g27530 Vradi07g28380 Vradi07g29160 Vradi07g29760 Vradi07g29900 Vradi07g31230 Vradi08g01400
Vradi08g02070 Vradi08g02220 Vradi08g03250 Vradi08g03620 Vradi08g05360 Vradi08g05740 Vradi08g06520 Vradi08g08460 Vradi08g08500 Vradi08g11020 Vradi08g11440 Vradi08g11560 Vradi08g11870 Vradi08g13600 Vradi08g13870 Vradi08g14990 Vradi08g15010 Vradi08g18260 Vradi08g19130 Vradi08g20150 Vradi08g20430 Vradi08g20880 Vradi08g22770 Vradi08g23130 Vradi08g23330
Vradi09g00680 Vradi09g00940 Vradi09g01410 Vradi09g01450 Vradi09g01910 Vradi09g02900 Vradi09g04790 Vradi09g06950 Vradi09g07150 Vradi09g07300 Vradi09g07570 Vradi10g00230 Vradi10g02230 Vradi10g02870 Vradi10g03050 Vradi10g03280 Vradi10g03680 Vradi10g03740 Vradi10g03820 Vradi10g04570 Vradi10g06170 Vradi10g09030 Vradi10g09340 Vradi10g09630 Vradi10g10720
Vradi10g11140 Vradi10g12910 Vradi10g13000 Vradi11g00440 Vradi11g00820 Vradi11g00950 Vradi11g01180 Vradi11g01420 Vradi11g01480 Vradi11g02290 Vradi11g04260 Vradi11g04790 Vradi11g05940 Vradi11g06230 Vradi11g07400 Vradi11g07510 Vradi11g08890 Vradi11g08910 Vradi11g08920 Vradi11g09220

Regulon: Vradi01g03120 targets
